LPS core biosynthesis in Blastococcus tunisiensis

Class: Bacterial outer membrane biogenesis. Proteins placed by automatic annotation (unreviewed entries).

Member: D-glycero-beta-D-manno-heptose 1-phosphate adenylyltransferase (EC 2.7.7.70). Genes: SAMN05216574_10238 (A0A1I1XDF5)
  D-glycero-beta-D-manno-heptose 1-phosphate + ATP + H(+) = ADP-D-glycero-beta-D-manno-heptose + diphosphate [RHEA:27465]
